Photosynthesis > photophosphorylation > photosystem I > LHC-I complex
Glycine max, MapMan bin assignment (PLAZA 5.0)

Identifier: 1.1.4.1
Parent bin: Photosynthesis > photophosphorylation > photosystem I
Child terms with annotated genes: Photosynthesis > photophosphorylation > photosystem I > LHC-I complex > component LHCa1 (2); Photosynthesis > photophosphorylation > photosystem I > LHC-I complex > component LHCa2 (3); Photosynthesis > photophosphorylation > photosystem I > LHC-I complex > component LHCa3 (2); Photosynthesis > photophosphorylation > photosystem I > LHC-I complex > component LHCa4 (2); Photosynthesis > photophosphorylation > photosystem I > LHC-I complex > component LHCa5 (1); Photosynthesis > photophosphorylation > photosystem I > LHC-I complex > component LHCa6 (2)

Photosynthesis > photophosphorylation > photosystem I > LHC-I complex > component LHCa1 (2):
- LOC100305992 (chlorophyll a-b binding protein 6, chloroplastic-like)
- LOC100800350 (chlorophyll a-b binding protein 6A, chloroplastic)

Photosynthesis > photophosphorylation > photosystem I > LHC-I complex > component LHCa2 (3):
LOC100784089, LOC100794944, LOC100802138

Photosynthesis > photophosphorylation > photosystem I > LHC-I complex > component LHCa3 (2):
- LOC100784090 (PSI type III chlorophyll a/b-binding protein)
- LOC100808379 (chlorophyll a-b binding protein 3, chloroplastic-like)

Photosynthesis > photophosphorylation > photosystem I > LHC-I complex > component LHCa4 (2):
LOC100798548 LOC100802922

Photosynthesis > photophosphorylation > photosystem I > LHC-I complex > component LHCa5 (1):
LOC100804934

Photosynthesis > photophosphorylation > photosystem I > LHC-I complex > component LHCa6 (2):
LOC100800374 LOC100812066
